MapMan bin: Protein modification > phosphorylation > TKL protein kinase superfamily > RLCK-VII receptor-like protein kinase families
Species: Solanum lycopersicum
Database: MapMan bin assignment (PLAZA 5.0)
Identifier: 18.4.1.37
Parent bin: Protein modification > phosphorylation > TKL protein kinase superfamily
Child terms with annotated genes: Protein modification > phosphorylation > TKL protein kinase superfamily > RLCK-VII receptor-like protein kinase families > receptor-like protein kinase (RLCK-VIIa) (50)

Protein modification > phosphorylation > TKL protein kinase superfamily > RLCK-VII receptor-like protein kinase families > receptor-like protein kinase (RLCK-VIIa) (50):
- LOC101256046 (probable serine/threonine-protein kinase PBL8)
- LOC101262865 (probable serine/threonine-protein kinase PBL23)
- Solyc04g082500.4
- LOC101267733 (receptor-like cytoplasmic kinase PCRK1-like)
- LOC101252213 (receptor-like cytoplasmic kinase 176)
- LOC101265518 (serine/threonine-protein kinase RIPK-like)
- LOC101257025 (probable serine/threonine-protein kinase PIX13)
- LOC101245818 (serine/threonine-protein kinase PBL34-like)
- LOC101252068 (probable serine/threonine-protein kinase PIX13)
- LOC101268006 (serine/threonine-protein kinase PBL34)
- LOC101253190 (probable serine/threonine-protein kinase PBL11)
- LOC101251803 (probable serine/threonine-protein kinase PBL3)
- LOC101252910 (probable serine/threonine-protein kinase PBL19)
- Solyc12g005160.3
- LOC101265713 (probable serine/threonine-protein kinase PBL18)
- LOC101246356 (probable serine/threonine-protein kinase PBL25)
- LOC101263832 (probable serine/threonine-protein kinase PBL12)
- LOC101254270 (probable serine/threonine-protein kinase PBL7)
- LOC101259436 (probable serine/threonine-protein kinase PBL3)
- LOC101258609 (probable serine/threonine-protein kinase PBL7)
- Solyc05g055860.4
- LOC101260038 (probable serine/threonine-protein kinase PBL9)
- LOC101256183 (serine/threonine-protein kinase PBS1)
- LOC101248422 (probable serine/threonine-protein kinase PBL19)
- LOC101257866 (probable serine/threonine-protein kinase PBL7)
- LOC101264704 (probable serine/threonine-protein kinase PIX13)
- LOC101257732 (probable serine/threonine-protein kinase PBL3)
- LOC101261326 (probable serine/threonine-protein kinase PBL21)
- LOC543684 (auxin-regulated dual specificity cytosolic kinase)
- LOC101253412 (probable serine/threonine-protein kinase PBL16)
- LOC104649311 (probable serine/threonine-protein kinase PBL25)
- LOC101254208 (serine/threonine-protein kinase PCRK1)
- Solyc05g025820.4
- Solyc01g010780.4
- LOC101261950 (probable serine/threonine-protein kinase PBL7)
- LOC101266653 (probable serine/threonine-protein kinase PBL17)
- LOC101257072 (serine/threonine-protein kinase PBL34)
- LOC101245581 (serine/threonine-protein kinase PBL27)
- LOC101251600 (serine/threonine-protein kinase RIPK)
- LOC101253104 (probable serine/threonine-protein kinase PBL23)
- Solyc06g005500.4
- Solyc02g094380.3
- LOC101267109 (probable serine/threonine-protein kinase PBL25)
- Solyc09g075720.4
- Solyc12g094680.3
- LOC101257017 (probable serine/threonine-protein kinase PBL23)
- LOC101267686 (probable serine/threonine-protein kinase PBL17)
- LOC101262160 (probable serine/threonine-protein kinase PBL11)
- Solyc01g008870.1
- Solyc08g074980.4
